RAC2 GTPase cycle

Organism: Mus musculus
Source: Reactome R-MMU-9013404

Inferred computationally, by protein orthology, from the curated human pathway; names of forms and residue numbers follow that pathway's proteins.

References, PMID: 32542921, 12468931, 23850828

Part of: RHO GTPase cycle

Steps, following the curated links (steps without a link are placed after those that make their inputs):

(1) RAC2 GEFs activate RAC2
Reaction: RAC2:GDP [plasma membrane] + GTP [cytosol] → RAC2:GTP [plasma membrane] + GDP [cytosol]
Catalysed by: RAC2 GEFs [cytosol], guanyl-nucleotide exchange factor activity
Where:
  RAC2:GDP = complex of RAC2, GDP
  RAC2:GTP = complex of RAC2, GTP
  RAC2 GEFs = any of ABR, BCR, Def6, DOCK2, MCF2, PREX1, Tiam1, TRIO, Vav1, VAV2, VAV3, DOCK1, DOCK3, DOCK4, DOCK10, SWAP70
References, PMID: 11704860, 17698854, 21151158, 18662984, 10847683, 23255595, 18056264, 7479768, 17214551, 23757206, 24623723, 16243036, 14675773, 18191593, 11919634, 17060455, 25862245, 15542837, 17158234, 15023524, 16243035
Followed by: step 10, step 6, step 2, step 8, step 4

(2) RAC2 translocates to the mitochondrial membrane
Reaction: RAC2:GTP [plasma membrane] → RAC2:GTP [mitochondrial outer membrane]
References, PMID: 26016997
Followed by: step 3

(3) RAC2 binds effectors at the mitochondrial outer membrane
Reaction: RAC2 mitochondrial effectors + RAC2:GTP → RAC2:GTP:RAC2 mitochondrial effectors
Location: mitochondrial outer membrane
Where:
  RAC2 mitochondrial effectors = any of ARMCX3, MTX1, SAMM50
  RAC2:GTP:RAC2 mitochondrial effectors = complex of RAC2 mitochondrial effectors, RAC2:GTP
References, PMID: 26016997, 31871319

(4) RAC2 GAPs stimulate RAC2 GTPase activity
Reaction: RAC2:GTP [plasma membrane] + H2O [cytosol] → RAC2:GDP [plasma membrane] + Pi [cytosol]
Catalysed by: RAC2 GAPs [cytosol], GTPase activator activity
Where:
  RAC2 GAPs = any of Arhgap1, Arhgap26, Arhgap35, ABR, Arhgap17, Arhgap21, Arhgap32, Arhgap39, Arhgap42, BCR, Depdc1b, OPHN1, PIK3R1, PIK3R2, Racgap1, SYDE1
References, PMID: 7479768, 27481945, 17765681, 31871319, 16777452

(5) RAC2 GDIs block activation of RAC2
Reaction: Arhgdia [cytosol] + RAC2:GDP [plasma membrane] → ARHGDIA:RAC2:GDP [cytosol]
Where:
  ARHGDIA:RAC2:GDP = complex of Arhgdia, RAC2:GDP
References, PMID: 1464587, 9113980

(6) RAC2 translocates to the ER membrane
Reaction: RAC2:GTP [plasma membrane] → RAC2:GTP [endoplasmic reticulum membrane]
References, PMID: 11149925
Followed by: step 7

(7) RAC2 binds effectors at the ER membrane
Reaction: RAC2:GTP + RAC2 endoplasmic reticulum effectors → RAC2:GTP:RAC2 endoplasmic reticulum effectors
Location: endoplasmic reticulum membrane
Where:
  RAC2 endoplasmic reticulum effectors = any of ANKLE2, EMD, ESYT1, LBR, Rbm39(2-911), LMAN1, PGRMC2, VAPB, VRK2
  RAC2:GTP:RAC2 endoplasmic reticulum effectors = complex of RAC2:GTP, RAC2 endoplasmic reticulum effectors
References, PMID: 31871319

(8) RAC2 translocates to the phagocytic vesicle membrane
Reaction: RAC2:GTP [plasma membrane] → RAC2:GTP [phagocytic vesicle membrane]
References, PMID: 15169870, 23870057, 16081809
Followed by: step 9

(9) RAC2 binds effectors at the phagocytic vesicle membrane
Reaction: NOX2 complex + RAC2:GTP → NOX2 complex:RAC2:GTP
Location: phagocytic vesicle membrane
Where:
  NOX2 complex = complex of p-T154,S315-NCF4 (Ncf4), phospho-Ncf1 {O-phospho-L-serine at 303, O-phospho-L-serine at 304, O-phospho-L-serine at 320, O-phospho-L-serine at 328, O-phospho-L-serine at 345, O-phospho-L-serine at 348}, phospho-Ncf2, flavocytochrome b558 catalytic core
  p-T154,S315-NCF4 (Ncf4): with O-phospho-L-threonine at 154, O-phospho-L-serine at 315
  phospho-Ncf2: with O-phospho-L-threonine at 233
  flavocytochrome b558 catalytic core = complex of CYBB, CYBA
  NOX2 complex:RAC2:GTP = complex of NOX2 complex, RAC2:GTP
References, PMID: 15814684, 1660188, 11145705

(10) RAC2 binds effectors at the plasma membrane
Reaction: RAC2 plasma membrane effectors [cytosol] + RAC2:GTP [plasma membrane] → RAC2:GTP:RAC2 cytosolic effectors [plasma membrane]
Where:
  RAC2 plasma membrane effectors = any of IQGAP1 dimer, Garre1, PAK1 dimer, PAK4, PI3K alpha, PLD2, ABI1, ABI2, Baiap2l1, CAV1, CDC42, Cdc42ep1, Cdc42ep4, Depdc1b, DIAPH3, DSG2, EPHA2, ERBIN, GIT1, GIT2, Itgb1, Lamtor1, MCAM, MPP7, NCKAP1, NHS, PAK2 dimer, RAB7A(1-207), Slitrk5, STBD1, TAOK3, TFRC(1-760), VAMP3, VANGL1, WAVE2 Regulatory Complex
  IQGAP1 dimer = complex of 2 IQGAP1
  PAK1 dimer = complex of 2 PAK1
  PI3K alpha = complex of Pik3ca, PI3K-regulatory subunits
  PI3K-regulatory subunits = any of PIK3R1, PIK3R2, PIK3R3
  DIAPH3 (as a complex) = complex of 2 DIAPH3
  PAK2 dimer = complex of 2 PAK2
  WAVE2 Regulatory Complex = complex of ABI, BRK1, Nckap1l, CYFIP1, WASF2, NCKAP1
  ABI = any of ABI1, ABI2
  RAC2:GTP:RAC2 cytosolic effectors = complex of RAC2 plasma membrane effectors, RAC2:GTP
References, PMID: 15814684, 21378159, 17269730, 1660188, 9705280, 8645157, 31871319, 15169870, 31389670, 11145705

Participating genes (87): Abi1, Abi2, Abr, Ankle2, Arhgap1, Arhgap17, Arhgap21, Arhgap26, Arhgap32, Arhgap35, Arhgap39, Arhgap42, Arhgdia, Armcx3, Baiap2l1, Bcr, Brk1, Cav1, Cdc42, Cdc42ep1, Cdc42ep4, Cyba, Cybb, Cyfip1, Def6, Depdc1b, Diaph3, Dock1, Dock10, Dock2, Dock3, Dock4, Dsg2, Emd, Epha2, Erbin, Esyt1, Garre1, Git1, Git2, Iqgap1, Itgb1, Lamtor1, Lbr, Lman1, Mcam, Mcf2, Mpp7, Mtx1, Ncf1, Ncf2, Ncf4, Nckap1, Nckap1l, Nhs, Ophn1, Pak1, Pak2, Pak4, Pgrmc2, Pik3ca, Pik3r1, Pik3r2, Pik3r3, Pld2, Prex1, Rab7, Rac2, Racgap1, Rbm39, Samm50, Slitrk5, Stbd1, Swap70, Syde1, Taok3, Tfrc, Tiam1, Trio, Vamp3, Vangl1, Vapb, Vav1, Vav2, Vav3, Vrk2, Wasf2